Organism: Pseudoxanthomonas suwonensis 11-1. Proteins placed by automatic annotation (unreviewed entries).

Sub-pathway: UDP from UMP (UMPK route)
Step 1 of 1: UMP kinase (EC 2.7.4.22). Genes: pyrH (Psesu_0905, E6WRM5)
  UMP + ATP = UDP + ADP [RHEA:24400]

Sub-pathway: CTP from UDP
Step 2 of 2: CTP synthase (glutamine hydrolyzing) (EC 6.3.4.2). Genes: pyrG (Psesu_0892, E6WRL2)
  UTP + L-glutamine + ATP + H2O = CTP + L-glutamate + ADP + phosphate + 2 H(+) [RHEA:26426]
  UTP + NH4(+) + ATP = CTP + ADP + phosphate + 2 H(+) [RHEA:16597]
  L-glutamine + H2O = L-glutamate + NH4(+) [RHEA:15889]

Pathway: CTP biosynthesis via de novo pathway (pyrimidine metabolism) in Pseudoxanthomonas suwonensis 11-1.
